Organism: Ignicoccus islandicus DSM 13165. Proteins placed by automatic annotation (unreviewed entries).

Sub-pathway: S-adenosylmethioninamine from S-adenosyl-L-methionine
Step 1 of 1: adenosylmethionine decarboxylase (EC 4.1.1.50). Genes: speH (EYM_06345, A0A0U3DWR4)
  S-adenosyl-L-methionine + H(+) = S-adenosyl 3-(methylsulfanyl)propylamine + CO2 [RHEA:15981]

Pathway: S-adenosylmethioninamine biosynthesis (amine and polyamine biosynthesis) in Ignicoccus islandicus DSM 13165.
